# Human T-cell leukemia virus 1 infection - Felis catus (domestic cat)
KEGG pathway fca05166
Organism: Felis catus (domestic cat) (Eukaryotes > Animals > Mammals > Carnivora)
The steps and any description are KEGG's general ones. This genome's genes are matched to them by orthology.
Class: Human Diseases > Infectious disease: viral

Human T-cell leukemia virus type 1 (HTLV-1) is a pathogenic retrovirus that is associated with adult T-cell leukemia/lymphoma (ATL). It is also strongly implicated in non-neoplastic chronic inflammatory diseases such as HTLV-1-associated myelopathy/tropical spastic paraparesis (HAM/TSP). Expression of Tax, a viral regulatory protein is critical to the pathogenesis. Tax is a transcriptional co-factor that interfere several signaling pathways related to anti-apoptosis or cell proliferation. The modulation of the signaling by Tax involve its binding to transcription factors like CREB/ATF, NF-kappa B, and SRF.

## Interactions and regulation (reference wiring, genes placed by orthology)
* MYC induces expression of CCND2.
* ITGAL/ITGB2 binds ICAM1.
* ICAM1 activates HRAS/KRAS/NRAS.
* HRAS/KRAS/NRAS activates MAP2K1/MAP2K2.
* MAP2K1/MAP2K2 activates MAPK1/MAPK3.
* ICAM1 binds ITGAL/ITGB2.
* CALR indirectly activates Calcium cation.
* Calcium cation activates PPP3CB group (PPP3CB, PPP3CC, PPP3CA, PPP3R1, PPP3R2).
* PPP3CB group activates NFATC1 group (NFATC1, NFATC2, NFATC3, NFATC4) by dephosphorylation.
* NFATC1 group induces expression of IL2.
* CANX indirectly activates Calcium cation.
* IL2RB/IL2RG activates JAK1/JAK3.
* JAK1/JAK3 activates STAT5A/STAT5B by phosphorylation.
* STAT5A/STAT5B induces expression of IL2.
* B2M binds FLAI-K group (FLAI-K, FLA-I, 101080285 [MHC1], 101080790 [MHC1], 101081297 [MHC1], 101082822 [MHC1], 101094232 [MHC1], 101099296 [MHC1], 105260551 [MHC1], 111556177 [MHC1], 123385326 [MHC1]).
* FDPS indirectly activates HRAS/KRAS/NRAS.
* CDKN2B inhibits the complex of CDK4 + CCND1/CCND2/CCND3.
* The complex of CDK4 + CCND1/CCND2/CCND3 phosphorylates RB1.
* RB1 dissociates from E2F1/E2F2/E2F3.
* MAD1L1 activates the complex of BUB1B + MAD2L1 + BUB3.
* MAD2L1 inhibits CDC20.
* BUB1B inhibits JUN.
* JUN induces expression of MMP7.
* ANAPC1 group (ANAPC1, ANAPC2, CDC27, ANAPC4, ANAPC5, CDC16, ANAPC7, CDC23, ANAPC10, ANAPC11, CDC26, ANAPC13, ANAPC15, ANAPC16) inhibits PTTG1/101101657 [PTTG] and CCNB2 by ubiquitination.
* PTTG1/101101657 [PTTG] inhibits ESPL1.
* ATM/ATR activates CHEK1/CHEK2 by phosphorylation.
* CHEK1/CHEK2 activates TP53 by phosphorylation.
* TP53 induces expression of CDKN1A.
* CDKN1A inhibits the complex of CCNA1 group (CCNA1, CCNA2, CCNE2, CCNE1) + CDK2.
* The complex of CCNA1 group + CDK2 phosphorylates RB1.
* CDKN2A inhibits the complex of CDK4 + CCND1/CCND2/CCND3.
* TNF activates TNFRSF1A.
* TNFRSF1A indirectly activates MAP3K1 and MAP3K3.
* MAP3K3 activates the complex of IKBKB + IKBKG + CHUK by phosphorylation.
* The complex of IKBKB + IKBKG + CHUK phosphorylates NFKBIA.
* NFKBIA dissociates from NFKB1/RELA.
* NFKB1/RELA induces expression of IL2, IL2RA, IL15, IL15RA, IL6, CSF2, LTA, BCL2L1 and XIAP.
* MAP3K1 activates MAP2K4 by phosphorylation.
* MAP2K4 activates MAPK9/MAPK8/MAPK10 by phosphorylation.
* MAPK9/MAPK8/MAPK10 activates JUN by phosphorylation.
* IL1R1/IL1R2 indirectly activates MAP3K3.
* 111559549 [TRBV] indirectly activates MAP3K3.
* PIK3R1 group (PIK3R1, PIK3R3, PIK3R2, PIK3CB, PIK3CD, PIK3CA) activates Phosphatidylinositol-3,4,5-trisphosphate.
* Phosphatidylinositol-3,4,5-trisphosphate activates AKT2/AKT1/AKT3.
* AKT2/AKT1/AKT3 indirectly activates JUN and the complex of IKBKB + IKBKG + CHUK.
* DLG1 activates PTEN.
* PTEN inhibits Phosphatidylinositol-3,4,5-trisphosphate.
* CD3D/CD3E/CD3G indirectly activates MAP3K3.
* LTBR indirectly activates MAP3K14.
* MAP3K14 activates CHUK by phosphorylation.
* CHUK activates RELB/NFKB2.
* RELB/NFKB2 induces expression of IL2, IL2RA, IL15, IL15RA, IL6, CSF2, LTA, BCL2L1 and XIAP.
* CD40 indirectly activates MAP3K14.
* TNFRSF13C indirectly activates MAP3K14.
* IKBKG activates CHUK.
* TGFB1/TGFB2/TGFB3 activates TGFBR1/TGFBR2.
* TGFBR1/TGFBR2 activates SMAD2/SMAD3 by phosphorylation.
* ADCY1 group (ADCY1, ADCY2, ADCY3, ADCY4, ADCY5, ADCY6, ADCY7, ADCY8, ADCY9) activates 3',5'-Cyclic AMP.
* 3',5'-Cyclic AMP activates PRKACA/PRKACB.
* PRKACA/PRKACB activates CREB3L1 group (CREB3L1, CREB3L3, CREB3, CREB3L2, CREB3L4, ATF2, ATF4, CREB5, ATF6B) by phosphorylation.
* CREB3L1 group induces expression of CCND1.
* NFYB induces expression of DRA group (DRA, 101082653 [MHC2], 101082906 [MHC2], 101084108 [MHC2], 101084962 [MHC2], 101088734 [MHC2], 101090265 [MHC2], 101090518 [MHC2], 101090771 [MHC2], 101098301 [MHC2], FECA-DRB, 111556169 [MHC2], 111556173 [MHC2], 111556176 [MHC2], 111558969 [MHC2], 111558970 [MHC2], 111560440 [MHC2], 111560441 [MHC2], 111560443 [MHC2], 111560444 [MHC2], 111560445 [MHC2]).
* The complex of SRF + ELK4 group (ELK4, ELK1, SPI1, ETS1, ETS2) induces expression of FOS, EGR1, FOSL1 and EGR2.
* TCF3 induces expression of POLB, LCK, BAX and CDKN2C.
* MYC induces expression of TERT.

## Genes
* FDPS (101086533): farnesyl pyrophosphate synthase isoform X3 [K00787; EC 2.5.1.1, 2.5.1.10]
* PIK3CB (101091892): LOW QUALITY PROTEIN: phosphatidylinositol 4,5-bisphosphate 3-kinase catalytic subunit beta isoform [K00922; EC 2.7.1.153]
* PIK3CD (101094274): phosphatidylinositol 4,5-bisphosphate 3-kinase catalytic subunit delta isoform isoform X1 [K00922; EC 2.7.1.153]
* PIK3CA (101097413): phosphatidylinositol 4,5-bisphosphate 3-kinase catalytic subunit alpha isoform [K00922; EC 2.7.1.153]
* PTEN (101091813): phosphatidylinositol 3,4,5-trisphosphate 3-phosphatase and dual-specificity protein phosphatase PTEN isoform X1 [K01110; EC 3.1.3.16, 3.1.3.48, 3.1.3.67]
* MMP7 (727698): matrilysin [K01397; EC 3.4.24.23]
* CDK4 (101097903): cyclin-dependent kinase 4 isoform X2 [K02089; EC 2.7.11.22]
* BAX (493837): apoptosis regulator BAX [K02159]
* BUB3 (101093300): mitotic checkpoint protein BUB3 isoform X4 [K02180]
* CDK2 (101093368): cyclin-dependent kinase 2 isoform X2 [K02206; EC 2.7.11.22]
* CHEK1 (101083365): serine/threonine-protein kinase Chk1 [K02216; EC 2.7.11.1]
* POLB (101099797): DNA polymerase beta [K02330; EC 2.7.7.7, 4.2.99.-]
* ESPL1 (101084118): separin [K02365; EC 3.4.22.49]
* MAD2L1 (101092847): mitotic spindle assembly checkpoint protein MAD2A [K02537]
* NFKB1 (100142683): nuclear factor NF-kappa-B p105 subunit isoform X1 [K02580]
* PIK3R1 (100271864): phosphatidylinositol 3-kinase regulatory subunit alpha isoform X3 [K02649]
* PIK3R3 (101093286): phosphatidylinositol 3-kinase regulatory subunit gamma isoform X1 [K02649]
* PIK3R2 (101093586): phosphatidylinositol 3-kinase regulatory subunit beta [K02649]
* ETS1 (101090461): protein C-ets-1 isoform X1 [K02678]
* HRAS (751103): GTPase HRas isoform X1 [K02833]
* TBP (101084200): TATA-box-binding protein [K03120]
* TBPL2 (101093111): TATA box-binding protein-like protein 2 [K03120]
* TBPL1 (101098461): TATA box-binding protein-like protein 1 isoform X1 [K03120]
* TNF (493755): tumor necrosis factor precursor [K03156]
* TNFRSF1A (493957): tumor necrosis factor receptor superfamily member 1A precursor [K03158]
* LTBR (101081146): LOW QUALITY PROTEIN: tumor necrosis factor receptor superfamily member 3 [K03159]
* CD40 (101085363): tumor necrosis factor receptor superfamily member 5 isoform X1 [K03160]
* ANAPC1 (101084353): LOW QUALITY PROTEIN: anaphase-promoting complex subunit 1 [K03348]
* ANAPC2 (101082786): anaphase-promoting complex subunit 2 [K03349]
* CDC27 (101091234): cell division cycle protein 27 homolog isoform X1 [K03350]
* ANAPC4 (101080283): anaphase-promoting complex subunit 4 isoform X1 [K03351]
* ANAPC5 (101101670): anaphase-promoting complex subunit 5 [K03352]
* CDC16 (101092821): cell division cycle protein 16 homolog isoform X1 [K03353]
* ANAPC7 (101098406): anaphase-promoting complex subunit 7 isoform X1 [K03354]
* CDC23 (101086445): cell division cycle protein 23 homolog [K03355]
* ANAPC10 (101086802): anaphase-promoting complex subunit 10 isoform X4 [K03357]
* ANAPC11 (101090158): anaphase-promoting complex subunit 11 [K03358]
* CDC26 (101095692): anaphase-promoting complex subunit CDC26 isoform X2 [K03359]
* CDC20 (101097259): cell division cycle protein 20 homolog isoform X2 [K03363]
* PRKACA (101090494): cAMP-dependent protein kinase catalytic subunit alpha isoform X3 [K04345; EC 2.7.11.11]
* PRKACB (101095353): cAMP-dependent protein kinase catalytic subunit beta isoform X1 [K04345; EC 2.7.11.11]
* PPP3CB (101086926): serine/threonine-protein phosphatase 2B catalytic subunit beta isoform isoform X1 [K04348; EC 3.1.3.16]
* PPP3CC (101093097): serine/threonine-protein phosphatase 2B catalytic subunit gamma isoform isoform X2 [K04348; EC 3.1.3.16]
* PPP3CA (101097144): serine/threonine-protein phosphatase 2B catalytic subunit alpha isoform isoform X1 [K04348; EC 3.1.3.16]
* MAP2K1 (101081387): dual specificity mitogen-activated protein kinase kinase 1 isoform X2 [K04368; EC 2.7.12.2]
* MAP2K2 (101100281): dual specificity mitogen-activated protein kinase kinase 2 isoform X1 [K04369; EC 2.7.12.2]
* MAPK1 (101087614): mitogen-activated protein kinase 1 [K04371; EC 2.7.11.24]
* MAPK3 (101087958): mitogen-activated protein kinase 3 [K04371; EC 2.7.11.24]
* ATF4 (101084297): cyclic AMP-dependent transcription factor ATF-4 [K04374]
* ELK1 (101095156): ETS domain-containing protein Elk-1 isoform X1 [K04375]
* ELK4 (101086621): ETS domain-containing protein Elk-4 [K04376]
* MYC (100379628): myc proto-oncogene protein [K04377]
* SRF (101085210): serum response factor [K04378]
* FOS (493935): proto-oncogene c-Fos [K04379]
* IL1R1 (101080705): interleukin-1 receptor type 1 isoform X1 [K04386]
* IL1R2 (101080961): interleukin-1 receptor type 2 isoform X2 [K04387]
* TGFBR2 (101091725): TGF-beta receptor type-2 [K04388; EC 2.7.11.30]
* MAP3K1 (101090328): mitogen-activated protein kinase kinase kinase 1 isoform X1 [K04416; EC 2.7.11.25]
* MAP3K3 (101083633): mitogen-activated protein kinase kinase kinase 3 isoform X1 [K04421; EC 2.7.11.25]
* MAP2K4 (101086432): dual specificity mitogen-activated protein kinase kinase 4 isoform X1 [K04430; EC 2.7.12.2]
* MAPK9 (101084765): mitogen-activated protein kinase 9 isoform X1 [K04440; EC 2.7.11.24]
* MAPK8 (101091310): mitogen-activated protein kinase 8 isoform X1 [K04440; EC 2.7.11.24]
* MAPK10 (101101463): mitogen-activated protein kinase 10 isoform X1 [K04440; EC 2.7.11.24]
* NFATC1 (101101259): nuclear factor of activated T-cells, cytoplasmic 1 isoform X3 [K04446]
* JUN (101097261): transcription factor AP-1 [K04448]
* ATF2 (101090884): LOW QUALITY PROTEIN: cyclic AMP-dependent transcription factor ATF-2 [K04450]
* TP53 (493847): cellular tumor antigen p53 [K04451]
* AKT2 (100499544): RAC-beta serine/threonine-protein kinase isoform X1 [K04456; EC 2.7.11.1]
* AKT1 (101087931): RAC-alpha serine/threonine-protein kinase [K04456; EC 2.7.11.1]
* AKT3 (101092818): RAC-gamma serine/threonine-protein kinase isoform X2 [K04456; EC 2.7.11.1]
* MAP3K14 (101083468): mitogen-activated protein kinase kinase kinase 14 [K04466; EC 2.7.11.25]
* CHUK (101095617): inhibitor of nuclear factor kappa-B kinase subunit alpha isoform X1 [K04467; EC 2.7.11.10]
* NFKB2 (101080578): nuclear factor NF-kappa-B p100 subunit isoform X1 [K04469]
* EP300 (101088344): histone acetyltransferase p300 [K04498; EC 2.3.1.48]
* CREBBP (101094471): CREB-binding protein isoform X1 [K04498; EC 2.3.1.48]
* SMAD2 (101087179): mothers against decapentaplegic homolog 2 isoform X1 [K04500]
* SMAD4 (101093650): mothers against decapentaplegic homolog 4 isoform X1 [K04501]
* FOSL1 (101101337): fos-related antigen 1 isoform X2 [K04502]
* CCND1 (100037407): G1/S-specific cyclin-D1 [K04503]
* BCL2L1 (493701): bcl-2-like protein 1 [K04570]
* TGFBR1 (101094057): TGF-beta receptor type-1 isoform X1 [K04674; EC 2.7.11.30]
* CDKN2B (101087014): cyclin-dependent kinase 4 inhibitor B [K04685]
* XIAP (101090594): LOW QUALITY PROTEIN: E3 ubiquitin-protein ligase XIAP [K04725; EC 2.3.2.27]
* ATM (101089291): serine-protein kinase ATM isoform X1 [K04728; EC 2.7.11.1]
* NFKBIA (101090622): NF-kappa-B inhibitor alpha [K04734]
* RELA (101096604): transcription factor p65 [K04735]
* IL2RA (493953): interleukin-2 receptor subunit alpha precursor [K05068]
* IL2RB (101092622): interleukin-2 receptor subunit beta isoform X1 [K05069]
* IL2RG (101090239): cytokine receptor common subunit gamma [K05070]
* IL15RA (101082243): interleukin-15 receptor subunit alpha isoform X1 [K05074]
* TNFRSF13C (101090370): tumor necrosis factor receptor superfamily member 13C isoform X1 [K05151]
* IL6 (493687): interleukin-6 precursor [K05405]
* CSF2 (101094153): granulocyte-macrophage colony-stimulating factor precursor [K05427]
* IL2 (751114): interleukin-2 precursor [K05429]
* IL15 (493682): interleukin-15 precursor [K05433]
* LTA (101084961): lymphotoxin-alpha [K05468]
* ITGAL (101085940): integrin alpha-L isoform X1 [K05718]
* TSPO (101087076): translocator protein [K05770]
* TSPO2 (101097644): translocator protein 2 [K05770]
* LCK (101098805): tyrosine-protein kinase Lck isoform X2 [K05856; EC 2.7.10.2]
* VDAC1 (101098515): voltage-dependent anion-selective channel protein 1 [K05862]
* 102899304: LOW QUALITY PROTEIN: voltage-dependent anion-selective channel protein 1-like [K05862]
* SLC25A5 (101082635): ADP/ATP translocase 2 [K05863]
* SLC25A31 (101086294): ADP/ATP translocase 4 [K05863]
* 101095941: solute carrier family 25 (mitochondrial adenine nucleotide translocator), member 4/5/6/31 [K05863]
* SLC25A4 (101096309): ADP/ATP translocase 1 [K05863]
* SLC25A6 (101100868): ADP/ATP translocase 3 [K05863]
* 111558717: ADP/ATP translocase 2 [K05863]
* KAT2B (101080732): histone acetyltransferase KAT2B isoform X2 [K06062; EC 2.3.1.48]
* KAT2A (101094713): LOW QUALITY PROTEIN: histone acetyltransferase KAT2A [K06062; EC 2.3.1.48]
* PPP3R1 (101090344): calcineurin subunit B type 1 isoform X2 [K06268]
* PPP3R2 (101097765): calcineurin subunit B type 2 [K06268]
* TLN2 (101092367): talin-2 isoform X2 [K06271]
* TLN1 (101093057): talin-1 isoform X3 [K06271]
* CD3D (101083107): T-cell surface glycoprotein CD3 delta chain isoform X1 [K06450]
* CD3E (493936): T-cell surface glycoprotein CD3 epsilon chain precursor [K06451]
* CD3G (101089292): T-cell surface glycoprotein CD3 gamma chain [K06452]
* CD4 (493775): T-cell surface glycoprotein CD4 precursor [K06454]
* ITGB2 (101087258): integrin beta-2 [K06464]
* ICAM1 (101089421): intercellular adhesion molecule 1 isoform X1 [K06490]
* RB1 (101101356): retinoblastoma-associated protein isoform X1 [K06618]
* E2F3 (101089768): transcription factor E2F3 isoform X3 [K06620]
* CDKN2A (101089220): cyclin-dependent kinase inhibitor 2A [K06621]
* CDKN2C (101086582): cyclin-dependent kinase 4 inhibitor C [K06622]
* CDKN1A (493943): cyclin-dependent kinase inhibitor 1 [K06625]
* CCNE2 (101085347): LOW QUALITY PROTEIN: G1/S-specific cyclin-E2 [K06626]
* CCNE1 (101086192): G1/S-specific cyclin-E1 [K06626]
* CCNA1 (101085426): cyclin-A1 isoform X1 [K06627]
* CCNA2 (101088573): cyclin-A2 [K06627]
* PTTG1 (101084421): securin isoform X1 [K06635]
* 101101657: LOW QUALITY PROTEIN: securin-like [K06635]
* BUB1B (101087670): mitotic checkpoint serine/threonine-protein kinase BUB1 beta isoform X1 [K06637; EC 2.7.11.1]
* ATR (101088023): serine/threonine-protein kinase ATR isoform X1 [K06640; EC 2.7.11.1]
* CHEK2 (101085665): serine/threonine-protein kinase Chk2 isoform X3 [K06641; EC 2.7.11.1]
* MAD1L1 (101086024): mitotic spindle assembly checkpoint protein MAD1 isoform X1 [K06679]
* NRP1 (101094027): neuropilin-1 isoform X2 [K06724]
* 101080285: MHC class I antigen [K06751]
* 101080790: BOLA class I histocompatibility antigen, alpha chain BL3-7-like [K06751]
* 101081297: LOW QUALITY PROTEIN: class I histocompatibility antigen, Gogo-B*0101 alpha chain-like [K06751]
* 101082822: MHC class I antigen [K06751]
* 101094232: MHC class I antigen [K06751]
* FLAI-K (101095479): saoe class I histocompatibility antigen, A alpha chain-like precursor [K06751]
* 101099296: MHC class I antigen [K06751]
* 105260551: MHC class I antigen [K06751]
* 111556177: HLA class I histocompatibility antigen, B-45 alpha chain-like isoform X1 [K06751]
* 123385326: MHC class I antigen [K06751]
* FLA-I (751822): MHC class I antigen precursor [K06751]
* DRA (100169654): MHC class II antigen DRA precursor [K06752]
* 101082653: DLA class II histocompatibility antigen, DR-1 beta chain [K06752]
* 101082906: HLA class II histocompatibility antigen, DO beta chain isoform X2 [K06752]
* 101084108: HLA class II histocompatibility antigen, DM alpha chain [K06752]
* 101084962: HLA class II histocompatibility antigen, DP beta 1 chain [K06752]
* 101088734: MHC class II antigen [K06752]
* DRA (101088996): HLA class II histocompatibility antigen, DR alpha chain-like precursor [K06752]
* 101090265: HLA class II histocompatibility antigen, DM beta chain isoform X1 [K06752]
* 101090518: MHC class II antigen [K06752]
* 101090771: MHC class II antigen [K06752]
* 101098301: MHC class II antigen [K06752]
* FECA-DRB (102899262): DLA class II histocompatibility antigen, DR-1 beta chain-like [K06752]
* 111556169: MHC class II antigen [K06752]
* 111556173: MHC class II antigen [K06752]
* 111556176: MHC class II antigen [K06752]
* 111558969: MHC class II antigen [K06752]
* 111558970: HLA class II histocompatibility antigen, DR alpha chain-like [K06752]
* 111560440: DLA class II histocompatibility antigen, DR-1 beta chain-like [K06752]
* 111560441: MHC class II antigen [K06752]
* 111560443: MHC class II antigen [K06752]
* 111560444: HLA class II histocompatibility antigen, DO alpha chain-like [K06752]
* 111560445: LOW QUALITY PROTEIN: HLA class II histocompatibility antigen, DP alpha 1 chain-like [K06752]
* IKBKB (100142682): inhibitor of nuclear factor kappa-B kinase subunit beta isoform X2 [K07209; EC 2.7.11.10]
* IKBKG (101086544): NF-kappa-B essential modulator isoform X1 [K07210]
* SLC2A1 (100127104): solute carrier family 2, facilitated glucose transporter member 1 [K07299]
* KRAS (751104): GTPase KRas [K07827]
* NRAS (751105): GTPase NRas [K07828]
* RAN (101080666): GTP-binding nuclear protein Ran [K07936]
* ADCY1 (101101375): adenylate cyclase type 1 [K08041; EC 4.6.1.1]
* ADCY2 (101094327): adenylate cyclase type 2 isoform X1 [K08042; EC 4.6.1.1]
* ADCY3 (101088157): adenylate cyclase type 3 isoform X1 [K08043; EC 4.6.1.1]
* ADCY4 (101097735): adenylate cyclase type 4 [K08044; EC 4.6.1.1]
* ADCY5 (101100749): adenylate cyclase type 5 isoform X2 [K08045; EC 4.6.1.1]
* ADCY6 (101091211): adenylate cyclase type 6 isoform X2 [K08046; EC 4.6.1.1]
* ADCY7 (101094148): adenylate cyclase type 7 isoform X1 [K08047; EC 4.6.1.1]
* ADCY8 (101087555): adenylate cyclase type 8 isoform X1 [K08048; EC 4.6.1.1]
* ADCY9 (101095942): adenylate cyclase type 9 [K08049; EC 4.6.1.1]
* CANX (101085686): calnexin [K08054]
* B2M (494145): beta-2-microglobulin precursor [K08055]
* CALR (101087384): calreticulin [K08057]
* NFYB (101083016): nuclear transcription factor Y subunit beta isoform X1 [K08065]
* TRRAP (101083988): transformation/transcription domain-associated protein isoform X1 [K08874]
* CREB5 (101084784): cyclic AMP-responsive element-binding protein 5 isoform X7 [K09047]
* CREB3L1 (101087097): cyclic AMP-responsive element-binding protein 3-like protein 1 [K09048]
* CREB3L3 (101089838): cyclic AMP-responsive element-binding protein 3-like protein 3 isoform X1 [K09048]
* CREB3 (101093555): cyclic AMP-responsive element-binding protein 3 [K09048]
* CREB3L2 (101100293): cyclic AMP-responsive element-binding protein 3-like protein 2 isoform X1 [K09048]
* CREB3L4 (101100442): cyclic AMP-responsive element-binding protein 3-like protein 4 isoform X2 [K09048]
* ATF6B (101094849): cyclic AMP-dependent transcription factor ATF-6 beta isoform X4 [K09049]
* TCF3 (101098930): transcription factor E2-alpha isoform X1 [K09063]
* EGR1 (101088388): early growth response protein 1 [K09203]
* RELB (101085762): LOW QUALITY PROTEIN: transcription factor RelB [K09253]
* 101089397: homeobox protein MSX-3-like [K09341]
* MSX2 (101089419): homeobox protein MSX-2 [K09341]
* MSX1 (101093268): homeobox protein MSX-1 [K09341]
* E2F2 (101098067): transcription factor E2F2 [K09389]
* SPI1 (101094951): transcription factor PU.1 isoform X4 [K09438]
* CCND2 (101090950): G1/S-specific cyclin-D2 [K10151]
* CCND3 (101101311): G1/S-specific cyclin-D3 isoform X1 [K10152]
* 111559549: uncharacterized protein LOC111559549 [K10785]
* TERT (100144612): telomerase reverse transcriptase isoform X1 [K11126; EC 2.7.7.49]
* JAK1 (101084377): tyrosine-protein kinase JAK1 [K11217; EC 2.7.10.2]
* JAK3 (101092339): tyrosine-protein kinase JAK3 [K11218; EC 2.7.10.2]
* STAT5A (101090913): signal transducer and activator of transcription 5A isoform X1 [K11223]
* STAT5B (101090663): LOW QUALITY PROTEIN: signal transducer and activator of transcription 5B [K11224]
* KAT5 (101099586): histone acetyltransferase KAT5 isoform X2 [K11304; EC 2.3.1.48]
* DLG1 (101084051): disks large homolog 1 isoform X4 [K12076]
* ANAPC13 (101084390): anaphase-promoting complex subunit 13 [K12456]
* EGR2 (101082520): E3 SUMO-protein ligase EGR2 isoform X1 [K12496]
* TGFB1 (768263): transforming growth factor beta-1 isoform X2 [K13375]
* TGFB2 (101093414): transforming growth factor beta-2 isoform X2 [K13376]
* TGFB3 (101098469): transforming growth factor beta-3 isoform X1 [K13377]
* XPO1 (101084532): exportin-1 isoform X2 [K14290]
* VDAC2 (101092793): voltage-dependent anion-selective channel protein 2 [K15040]
* VDAC3 (101099117): voltage-dependent anion-selective channel protein 3 isoform X1 [K15041]
* 102902352: LOW QUALITY PROTEIN: voltage-dependent anion-selective channel protein 3-like [K15041]
* RANBP3 (101094824): Ran-binding protein 3 [K15304]
* VAC14 (101093908): vacuole morphology and inheritance protein 14 [K15305]
* RANBP1 (101100924): Ran-binding protein 1 [K15306]
* GPS2 (101096521): G protein pathway suppressor 2 [K15307]
* ZFP36 (101096862): tristetraprolin [K15308]
* CRTC1 (101095803): CREB-regulated transcription coactivator 1 [K15309]
* CRTC2 (101101104): CREB-regulated transcription coactivator 2 [K16333]
* CRTC3 (101088084): CREB-regulated transcription coactivator 3 [K16334]
* NFATC2 (101080520): nuclear factor of activated T-cells, cytoplasmic 2 isoform X1 [K17332]
* NFATC3 (101083728): nuclear factor of activated T-cells, cytoplasmic 3 isoform X1 [K17333]
* NFATC4 (101098235): nuclear factor of activated T-cells, cytoplasmic 4 [K17334]
* E2F1 (101098454): transcription factor E2F1 isoform X3 [K17454]
* CCNB2 (101080972): G2/mitotic-specific cyclin-B2 isoform X2 [K21770]
* ETS2 (101080565): protein C-ets-2 [K21932]
* SMAD3 (101101387): mothers against decapentaplegic homolog 3 [K23605]
* ANAPC15 (101084987): anaphase-promoting complex subunit 15 isoform X1 [K25228]
* ANAPC16 (101081331): anaphase-promoting complex subunit 16 isoform X2 [K25229]
